EMBL GEMs Actinokineospora terrae DSM 44260: Carbohydrates and related molecules
Organism: Actinokineospora terrae DSM 44260
13 reactions and 8 genes.
The model file names no subsystems; reactions are grouped by the subsystem or pathway that their identifiers have in BiGG, VMH, KEGG or MetaCyc, so a group may be only a fragment of its pathway.

reaction | equation | compartment | EC | gene rule | PMID
Aldehyde dehydrogenase  propanal  NAD | H2O + Nicotinamide adenine dinucleotide + Propanal => 2 H+ + Nicotinamide adenine dinucleotide - reduced + Propionate (n-C3:0) | cytosol | - | WP_092777966.1 | -
Aldehyde dehydrogenase  aminoacetaldehyde  NAD | H2O + Nicotinamide adenine dinucleotide + Aminoacetaldehyde => Glycine + H+ + Nicotinamide adenine dinucleotide - reduced | cytosol | - | WP_092777966.1 | -
Aldehyde dehydrogenase  hexanal  NAD | H2O + Nicotinamide adenine dinucleotide + Hexanal => 2 H+ + Hexanoate (n-C6:0) + Nicotinamide adenine dinucleotide - reduced | cytosol | 1.2.1.3, 1.2.1.36, 1.2.1.48 | WP_092777966.1 | -
Arabinose reductase | L-Arabinose + H+ + Nicotinamide adenine dinucleotide phosphate - reduced <=> Nicotinamide adenine dinucleotide phosphate + L Arabinitol | cytosol | 1.1.1.2, 1.1.1.21 | WP_092780678.1 or WP_092785618.1 | -
Beta glucosidase  cellobiose | H2O + Cellobiose => 2 D-Glucose | extracellular space | 3.2.1.21, 3.2.1.74 | WP_092779088.1 | -
Beta glucosidase  methyl alpha D glucoside | H2O + Alpha Methyl D glucoside => D-Glucose + Methanol | extracellular space | 3.2.1.21 | WP_092779088.1 | -
Beta glucosidase | H2O + Beta Methylglucoside => D-Glucose + Methanol | extracellular space | 3.2.1.21 | WP_092779088.1 | -
FORAMD | H2O + Formamide => Formate + Ammonium | cytosol | 3.5.1.49 | WP_092775352.1 | -
Inositol catabolic reactions  lumped | ATP + 2-Inosose => ADP + Dihydroxyacetone phosphate + 2 H+ + Malonate semialdehyde | cytosol | - | - | -
Methyl cis aconitase | 2-Methylcitrate <=> Methylisocitrate | cytosol | - | - | -
B phosphoglucomutase | Beta D glucose 6 phosphate <=> Beta D Glucose 1 phosphate | cytosol | 5.4.2.6 | - | -
Salicin 6 phosphate glucohydrolase | H2O + Salicin 6-phosphate => D-Glucose 6-phosphate + 2 Hydroxymethyl phenol | cytosol | 3.2.1.86 | WP_092780191.1 or WP_092786326.1 | -
Tartrate decarboxylase | H+ + L-tartrate => CO2 + (R)-Glycerate | cytosol | 4.1.1.73 | WP_092775063.1 | -